# Protein homeostasis > protein quality control > smallHsp holdase chaperone activities > class-C-II protein

Organism: Physcomitrium patens
Source: MapMan bin assignment (MapMan store resource 542)

Genes assigned to this bin (3):
- pp3c21_6510v3.1
- pp3c13_6160v3.1
- pp3c21_6480v3.1

Identifier: 19.1.8.2
Parent bin: Protein homeostasis > protein quality control > smallHsp holdase chaperone activities
